Phospholipid metabolism in Wenzhouxiangella limi

Class: Lipid metabolism. Proteins placed by automatic annotation (unreviewed entries).

Member: acyl phosphate:glycerol-3-phosphate acyltransferase (EC 2.3.1.275). Genes: plsY (G3I74_04035, A0A845UWJ8)
  an acyl phosphate + sn-glycerol 3-phosphate = a 1-acyl-sn-glycero-3-phosphate + phosphate [RHEA:34075]
Member: phosphate acyltransferase (EC 2.3.1.274). Genes: plsX (G3I74_03650, A0A845UY71)
  a fatty acyl-[ACP] + phosphate = an acyl phosphate + holo-[ACP] [RHEA:42292]
